# Galactose metabolism - Lichenostomus cassidix (helmeted honeyeater)
KEGG pathway lcai00052
Organism: Lichenostomus cassidix (helmeted honeyeater)
Projected from a reference pathway through KEGG orthologs, so not all of it need apply to this organism.
Only part of this genome's gene assignments is listed here.
Class: Metabolism > Carbohydrate metabolism

## Galactose degradation, Leloir pathway, galactose => alpha-D-glucose-1P (module M00632, partly present)
1) D-Galactose <=> alpha-D-Galactose (R10619, EC 5.1.3.3). Catalysed by aldose 1-epimerase: GALM (146439043).
2) alpha-D-Galactose => alpha-D-Galactose 1-phosphate. Reaction R01092.
3) alpha-D-Galactose 1-phosphate + UDP-glucose <=> UDP-alpha-D-galactose + D-Glucose 1-phosphate. Reaction R00955.
4) UDP-alpha-D-galactose <=> UDP-glucose. UDP-glucose <=> UDP-alpha-D-galactose (R00291, EC 5.1.3.2). Catalysed by UDP-glucose 4-epimerase: GALE (146427732).

## Further reactions
  UDP-alpha-D-galactose => Lactose. UDP-alpha-D-galactose + D-Glucose <=> UDP + Lactose (R00503, EC 2.4.1.22). Catalysed by beta-1,4-galactosyltransferase 1: B4GALT1 (146424573).
  Lactose => alpha-D-Glucose + D-Galactose. Lactose + H2O <=> alpha-D-Glucose + D-Galactose (R01678, EC 3.2.1.108). Catalysed by lactase-phlorizin hydrolase: LCT (146434911).
  alpha-D-Glucose <=> alpha-D-Glucose 6-phosphate. ATP + alpha-D-Glucose <=> ADP + alpha-D-Glucose 6-phosphate (R01786, EC 2.7.1.1). Catalysed by hexokinase: LOC146428116 (146428116), HK3 (146431352), LOC146435609 (146435609), HK1 (146435610).
  alpha-D-Glucose 6-phosphate <=> alpha-D-Glucose. alpha-D-Glucose 6-phosphate + H2O <=> alpha-D-Glucose + Orthophosphate (R01788, EC 3.1.3.9). Catalysed by glucose-6-phosphatase: G6PC1 (146426543), G6PC3 (146426785), G6PC2 (146434689).
  alpha-D-Galactosyl-(1->3)-1D-myo-inositol <=> D-Galactose + myo-Inositol. alpha-D-Galactosyl-(1->3)-1D-myo-inositol + H2O <=> myo-Inositol + D-Galactose (R01194, EC 3.2.1.22). Catalysed by alpha-galactosidase: GLA (146437327).
  Raffinose => Sucrose. Raffinose + H2O <=> D-Galactose + Sucrose (R01103, EC 3.2.1.22). Catalysed by alpha-galactosidase: GLA.
  Sucrose => D-Glucose + D-Fructose. Sucrose + H2O <=> D-Fructose + D-Glucose (R00801, EC 3.2.1.20). Catalysed by neutral alpha-glucosidase C: GANC (146436359).
  Melibiose => D-Galactose + D-Glucose. Melibiose + H2O <=> D-Galactose + D-Glucose (R01101, EC 3.2.1.22). Catalysed by alpha-galactosidase: GLA.
  Stachyose => D-Galactose + Raffinose. Stachyose + H2O <=> Raffinose + D-Galactose (R03634, EC 3.2.1.22). Catalysed by alpha-galactosidase: GLA.
  D-Gal alpha 1->6D-Gal alpha 1->6D-Glucose => Melibiose + D-Galactose. D-Gal alpha 1->6D-Gal alpha 1->6D-Glucose + H2O <=> D-Galactose + Melibiose (R05549, EC 3.2.1.22). Catalysed by alpha-galactosidase: GLA.
  D-Glucose 1-phosphate <=> alpha-D-Glucose 6-phosphate (R00959, EC 5.4.2.2). Catalysed by phosphoglucomutase: PGM1 (146433619).
  3-beta-D-Galactosyl-sn-glycerol <=> Glycerol + D-Galactose. 3-beta-D-Galactosyl-sn-glycerol + H2O <=> D-Galactose + Glycerol (R01104, EC 3.2.1.22). Catalysed by alpha-galactosidase: GLA.
  Epimelibiose <=> D-Mannose + D-Galactose. Epimelibiose + H2O <=> D-Mannose + D-Galactose (R01329, EC 3.2.1.22). Catalysed by alpha-galactosidase: GLA.
  Melibiitol <=> D-Sorbitol + D-Galactose. Melibiitol + H2O <=> D-Sorbitol + D-Galactose (R02926, EC 3.2.1.22). Catalysed by alpha-galactosidase: GLA.
